Molybdenum cofactor (Moco) biosynthesis
Organism: Sus scrofa. WikiPathways WP4507.
This pathway was inferred from Homo sapiens pathway WP4507.gpml (WP4507_r137927) with a 92.0% conversion rate.
Classified as: molybdenum cofactor deficiency pathway; molybdenum cofactor deficiency type C; altered molybdenum cofactor biosynthetic pathway; molybdenum cofactor deficiency type B; xanthinuria  type I pathway; xanthinuria type II pathway; molybdenum cofactor deficiency; molybdenum cofactor biosynthetic pathway; xanthinuria

This pathway visualises the Moco biosynthesis, which is used as a cofactor for several enzymes.
Several diseases (MoCD type A, B and C) are clinically very similar to sulphite oxidase (SO) deficiency (see WP4504 for the pathway related to SO-deficiency).
This pathway was inspired by Chapter 12 of the book of Blau (ISBN 3642403360 (978-3642403361)).

Steps of the pathway:
- GTP is converted to cPMP + MoCD type A (catalysed by (MOCS1, MOCS1AB))
- cPMP is converted to MPT + MoCD type B (catalysed by MOCS2)
- MPT is converted to MPT-AMP + MoCD type C (catalysed by GPHN; PMID 15504727)
- MPT-AMP is converted to Moco + MoCD type C (catalysed by GPHN; PMID 15504727)
- Moco binds SUOX:Moco complex (modified by SUOX)
- Moco binds MTARC2:Moco complex (bound by MTARC2)
- Moco binds XDH:Moco complex (bound by XDH; linked disease: Xanthinuria type I; Xanthinuria type II)
- Moco binds AOX1:Moco complex (bound by AOX1)
- Sulfite is converted to Sulfate (catalysed by SUOX:Moco complex; linked disease: Sulphite oxidase deficiency)
- R=N-OH is converted to R-NH (catalysed by MTARC2:Moco complex)
- Xanthine is converted to urate (catalysed by XDH:Moco complex; Rhea 16670)
- R-H is converted to R-OH (catalysed by AOX1:Moco complex)

Gene products (7): SUOX, GPHN, MOCS1, MTARC2, XDH, AOX1, MOCS2

Small molecules: cPMP (CHEBI:52994), Moco (CHEBI:71306), R=N-OH, MPT (CHEBI:44074), GTP (CHEBI:37565), Sulfite (CHEBI:26823), Xanthine (CHEBI:17712), MPT-AMP (CHEBI:62728), Sulfate (HMDB0001448), R-NH, urate (CHEBI:17775), R-H, R-OH (CHEBI:17478), Moco (CHEBI:21437)

Notes on components:
- MPT: AKA metal-binding pterin
- MPT-AMP: AKA adenylylated MPT
Literature for components:
- MPT-AMP: PMID 15504727
References:
- Simon Julius Mayr et al. (2018) Alternative splicing of bicistronic MOCS1 defines a novel mitochondrial protein maturation mechanism https://doi.org/10.1101/429183. DOI 10.1101/429183
- Nenad Blau et al. (2014) 'Physician's Guide to the Diagnosis, Treatment, and Follow-Up of Inherited Metabolic Diseases' Springer-Verlag Berlin Heidelberg. ISBN 9783642403361
- Llamas A et al. (2004) Synthesis of adenylated molybdopterin: an essential step for molybdenum insertion. J Biol Chem. PMID 15504727
- Schwarz G (2005) Molybdenum cofactor biosynthesis and deficiency. Cell Mol Life Sci. PMID 16261263